Biotin metabolism - Xylophilus sp. GOD-11R
KEGG pathway xyg00780
Organism: Xylophilus sp. GOD-11R (Prokaryotes > Bacteria > Betaproteobacteria > Xylophilus)
Projected from a reference pathway through KEGG orthologs, so not all of it need apply to this organism.
Class: Metabolism > Metabolism of cofactors and vitamins

Biotin (vitamin H or vitamin B7) is the essential cofactor of biotin-dependent carboxylases, such as pyruvate carboxylase and acetyl-CoA carboxylase. Mammals cannot synthesize biotin, while in bacteria, fungi, and plants it is synthesized from pimelate thioester through different pathways. In E. coli and many organisms, pimelate thioester is derived from malonyl-ACP. The pathway starts with the methylation to malonyl-ACP methyl ester, followed by the fatty acid chain elongation cycle to form pimeloyl-ACP methyl ester, which is then demethylated to form pimeloyl-ACP. Pimeloyl-ACP is converted to biotin through the final four steps in the biotin bicyclic ring assembly, which are conserved among biotin-producing organisms. In B. subtilis, biotin is derived from pimeloyl-ACP formed by oxidative cleavage of long-chain acyl-ACPs. Some bacteria synthesize biotin from pimeloyl-CoA derived from pimelate. Biotin is covalently attached to biotin-dependent carboxylase by biotin protein ligase, also known as holocarboxylase synthase in mammals, to form an active holocarboxylase. After degradation of the biotinylated carboxylase into biocytin, it is further degraded by biotinidase to release free biotin, which is recycled in holocarboxylase synthesis. Biotin is catabolized by beta-oxidation of the valeric acid side chain or oxidation of sulfur in the heterocyclic ring.

## Biotin biosynthesis, pimeloyl-ACP/CoA => biotin (module M00123, complete in this genome)
(1) Pimeloyl-[acyl-carrier protein] => 8-Amino-7-oxononanoate. Pimeloyl-[acyl-carrier protein] + L-Alanine <=> 8-Amino-7-oxononanoate + Acyl-carrier protein + CO2 (R10124, EC 2.3.1.47). Catalysed by 8-amino-7-oxononanoate synthase: R9X41_10150, R9X41_11615.
(2) New starting compound: Pimeloyl-CoA => 8-Amino-7-oxononanoate. Pimeloyl-CoA + L-Alanine <=> 8-Amino-7-oxononanoate + CoA + CO2 (R03210, EC 2.3.1.47). Catalysed by 8-amino-7-oxononanoate synthase: R9X41_10150, R9X41_11615.
(3) 8-Amino-7-oxononanoate => 7,8-Diaminononanoate. S-Adenosyl-L-methionine + 8-Amino-7-oxononanoate <=> S-Adenosyl-4-methylthio-2-oxobutanoate + 7,8-Diaminononanoate (R03231, EC 2.6.1.62). Catalysed by adenosylmethionine---8-amino-7-oxononanoate aminotransferase: bioA (R9X41_11620).
(4) 7,8-Diaminononanoate => Dethiobiotin. ATP + 7,8-Diaminononanoate + CO2 <=> ADP + Orthophosphate + Dethiobiotin (R03182, EC 6.3.3.3). Catalysed by dethiobiotin synthetase: bioD (R9X41_11610).
(5) Dethiobiotin => Biotin. Dethiobiotin + Sulfur donor + 2 S-Adenosyl-L-methionine + 2 e- + 2 H+ <=> Biotin + 2 L-Methionine + 2 5'-Deoxyadenosine (R01078, EC 2.8.1.6). Catalysed by biotin synthase: bioB (R9X41_11605).

## Pimeloyl-ACP biosynthesis, BioC-BioH pathway, malonyl-ACP => pimeloyl-ACP (module M00572, partly present)
(1) Malonyl-[acyl-carrier protein] => Malonyl-[acp] methyl ester. S-Adenosyl-L-methionine + Malonyl-[acyl-carrier protein] <=> S-Adenosyl-L-homocysteine + Malonyl-[acp] methyl ester (R09543, EC 2.1.1.197). Catalysed by malonyl-CoA O-methyltransferase: R9X41_21095.
(2) Malonyl-[acp] methyl ester => 3-Ketoglutaryl-[acp] methyl ester. Malonyl-[acp] methyl ester + Malonyl-[acyl-carrier protein] <=> 3-Ketoglutaryl-[acp] methyl ester + CO2 + Acyl-carrier protein (R10115, EC 2.3.1.179, 2.3.1.41). Catalysed by 3-oxoacyl-[acyl-carrier-protein] synthase I: R9X41_23630; 3-oxoacyl-[acyl-carrier-protein] synthase II: R9X41_00005, fabF (R9X41_17915).
(3) 3-Ketoglutaryl-[acp] methyl ester => 3-Hydroxyglutaryl-[acp] methyl ester. 3-Ketoglutaryl-[acp] methyl ester + NADPH + H+ <=> 3-Hydroxyglutaryl-[acp] methyl ester + NADP+ (R10116, EC 1.1.1.100). Catalysed by 3-oxoacyl-[acyl-carrier protein] reductase: fabG (R9X41_23640), R9X41_00440, R9X41_03515, R9X41_07020, R9X41_14740, R9X41_16725, fabG (R9X41_17925), R9X41_18125.
(4) 3-Hydroxyglutaryl-[acp] methyl ester => Enoylglutaryl-[acp] methyl ester. 3-Hydroxyglutaryl-[acp] methyl ester <=> Enoylglutaryl-[acp] methyl ester + H2O (R10117, EC 4.2.1.59). Catalysed by 3-hydroxyacyl-[acyl-carrier-protein] dehydratase: fabZ (R9X41_08630).
(5) Enoylglutaryl-[acp] methyl ester => Glutaryl-[acp] methyl ester. Enoylglutaryl-[acp] methyl ester + NADPH + H+ <=> Glutaryl-[acp] methyl ester + NADP+ (R10118, EC 1.3.1.10). Catalysed by enoyl-[acyl-carrier protein] reductase I: fabI (R9X41_09630).
(6) Glutaryl-[acp] methyl ester => 3-Ketopimeloyl-[acp] methyl ester. Glutaryl-[acp] methyl ester + Malonyl-[acyl-carrier protein] <=> 3-Ketopimeloyl-[acp] methyl ester + CO2 + Acyl-carrier protein (R10119, EC 2.3.1.179, 2.3.1.41). Catalysed by 3-oxoacyl-[acyl-carrier-protein] synthase I: R9X41_23630; 3-oxoacyl-[acyl-carrier-protein] synthase II: R9X41_00005, fabF.
(7) 3-Ketopimeloyl-[acp] methyl ester => 3-Hydroxypimeloyl-[acp] methyl ester. 3-Ketopimeloyl-[acp] methyl ester + NADPH + H+ <=> 3-Hydroxypimeloyl-[acp] methyl ester + NADP+ (R10120, EC 1.1.1.100). Catalysed by 3-oxoacyl-[acyl-carrier protein] reductase: fabG, R9X41_00440, R9X41_03515, R9X41_07020, R9X41_14740, R9X41_16725, R9X41_18125.
(8) 3-Hydroxypimeloyl-[acp] methyl ester => Enoylpimeloyl-[acp] methyl ester. 3-Hydroxypimeloyl-[acp] methyl ester <=> Enoylpimeloyl-[acp] methyl ester + H2O (R10121, EC 4.2.1.59). Catalysed by 3-hydroxyacyl-[acyl-carrier-protein] dehydratase: fabZ.
(9) Enoylpimeloyl-[acp] methyl ester => Pimeloyl-[acyl-carrier protein] methyl ester. Enoylpimeloyl-[acp] methyl ester + NADPH + H+ <=> Pimeloyl-[acyl-carrier protein] methyl ester + NADP+ (R10122, EC 1.3.1.10). Catalysed by enoyl-[acyl-carrier protein] reductase I: fabI.
(10) Pimeloyl-[acyl-carrier protein] methyl ester => Pimeloyl-[acyl-carrier protein]. Reaction R09725. No gene is listed for this step.

## Further reactions
  8-Amino-7-(carboxyamino)nonanoate => Dethiobiotin. 8-Amino-7-(carboxyamino)nonanoate + ATP <=> Dethiobiotin + ADP + Orthophosphate (R12934, EC 6.3.3.3). Catalysed by dethiobiotin synthetase: bioD.
  Biotin => Biotinyl-5'-AMP. ATP + Biotin <=> Diphosphate + Biotinyl-5'-AMP (R01074, EC 6.3.4.15). Catalysed by BirA family transcriptional regulator, biotin operon repressor / biotin---[acetyl-CoA-carboxylase] ligase: R9X41_22985.
  Biotinyl-5'-AMP => Holo-[carboxylase]. Biotinyl-5'-AMP + Apo-[carboxylase] <=> AMP + Holo-[carboxylase] (R05145, EC 6.3.4.15). Catalysed by BirA family transcriptional regulator, biotin operon repressor / biotin---[acetyl-CoA-carboxylase] ligase: R9X41_22985.
  Biotin sulfoxide => Biotin. Biotin sulfoxide + NADPH + H+ <=> Biotin + NADP+ + H2O (R10127, EC 1.-.-.-). Catalysed by biotin/methionine sulfoxide reductase: R9X41_20220, R9X41_20590.

## Modules complete in this genome
  Biotin biosynthesis, pimeloyl-ACP/CoA => biotin (M00123)
